Organism: Chondrus crispus
Source: MapMan bin assignment (Mercator4 X4, Ensembl Plants 39)

CDC45 auxiliary factor (1):
CHC_T00010089001

MCM8-9 auxiliary complex (2):
CHC_T00008686001, CHC_T00008889001

GINS fork maintenance complex (5):
CHC_T00008522001 CHC_T00008805001 CHC_T00008928001 CHC_T00009337001 CHC_T00010129001

MapMan bin: Cell cycle > interphase > DNA replication > initiation
Identifier: 13.2.2.2
Parent bin: Cell cycle > interphase > DNA replication
Child terms with annotated genes: Cell cycle > interphase > DNA replication > initiation > CDC45 auxiliary factor (1); Cell cycle > interphase > DNA replication > initiation > MCM8-9 auxiliary complex (2); Cell cycle > interphase > DNA replication > initiation > GINS DNA replication fork maintenance complex (5)
